MapMan bin: Protein biosynthesis > ribosome biogenesis > large ribosomal subunit (LSU) > LSU proteome > component RPL17
Species: Triticum turgidum
Database: MapMan bin assignment (PLAZA 5.0)
Identifier: 17.1.2.1.17
Parent bin: Protein biosynthesis > ribosome biogenesis > large ribosomal subunit (LSU) > LSU proteome

Genes assigned to this bin (4):
TRITD5Av1G126130, TRITD5Bv1G104370, TRITD7Av1G102630, TRITD7Bv1G076090
